Pathway: Ubiquinone and other terpenoid-quinone biosynthesis - Nocardia arthritidis
KEGG pathway nah00130
Organism: Nocardia arthritidis (Prokaryotes > Bacteria > Actinomycetota > Nocardia)
Genes are placed on KEGG's reference pathway by orthology. The organism may not use every step.
Only part of this genome's gene assignments is listed here.
Class: Metabolism > Metabolism of cofactors and vitamins

[Menaquinone biosynthesis, chorismate (+ polyprenyl-PP) => menaquinol (module M00116, partly present)]
1. Chorismate <=> Isochorismate (R01717, EC 5.4.4.2). Catalysed by isochorismate synthase: F5544_44080.
2. Isochorismate => 2-Succinyl-5-enolpyruvyl-6-hydroxy-3-cyclohexene-1-carboxylate. Isochorismate + 2-Oxoglutarate <=> 2-Succinyl-5-enolpyruvyl-6-hydroxy-3-cyclohexene-1-carboxylate + CO2 (R08165, EC 2.2.1.9). Catalysed by 2-succinyl-5-enolpyruvyl-6-hydroxy-3-cyclohexene-1-carboxylate synthase: F5544_41120.
3. 2-Succinyl-5-enolpyruvyl-6-hydroxy-3-cyclohexene-1-carboxylate => (1R,6R)-6-Hydroxy-2-succinylcyclohexa-2,4-diene-1-carboxylate. Reaction R08166.
4. (1R,6R)-6-Hydroxy-2-succinylcyclohexa-2,4-diene-1-carboxylate => 2-Succinylbenzoate. 2-Succinylbenzoate + H2O <=> (1R,6R)-6-Hydroxy-2-succinylcyclohexa-2,4-diene-1-carboxylate (R04031, EC 4.2.1.113). Catalysed by o-succinylbenzoate synthase: menC (F5544_25035), F5544_44550.
5. 2-Succinylbenzoate => 2-Succinylbenzoyl-CoA. ATP + 2-Succinylbenzoate + CoA <=> AMP + Diphosphate + 2-Succinylbenzoyl-CoA (R04030, EC 6.2.1.26). Catalysed by o-succinylbenzoate---CoA ligase: F5544_41145.
6. 2-Succinylbenzoyl-CoA <=> 1,4-Dihydroxy-2-naphthoyl-CoA. 2-Succinylbenzoyl-CoA <=> 1,4-Dihydroxy-2-naphthoyl-CoA + H2O (R07263, EC 4.1.3.36). Catalysed by naphthoate synthase: F5544_41135.
7. 1,4-Dihydroxy-2-naphthoyl-CoA => 1,4-Dihydroxy-2-naphthoate. 1,4-Dihydroxy-2-naphthoyl-CoA + H2O <=> 1,4-Dihydroxy-2-naphthoate + CoA (R07262, EC 3.1.2.28). Catalysed by 1,4-dihydroxy-2-naphthoyl-CoA hydrolase: F5544_20810.
8. 1,4-Dihydroxy-2-naphthoate + all-trans-Polyprenyl diphosphate => Demethylmenaquinol. all-trans-Polyprenyl diphosphate + 1,4-Dihydroxy-2-naphthoate <=> Demethylmenaquinol + Diphosphate + CO2 (R10757, EC 2.5.1.74). Catalysed by 1,4-dihydroxy-2-naphthoate polyprenyltransferase: F5544_41175.
9. Demethylmenaquinol => Menaquinol. Demethylmenaquinol + S-Adenosyl-L-methionine <=> Menaquinol + S-Adenosyl-L-homocysteine (R09736, EC 2.1.1.163). Catalysed by demethylmenaquinone methyltransferase / 2-methoxy-6-polyprenyl-1,4-benzoquinol methylase: F5544_20675, F5544_41085.

[Further reactions]
* 2-Methoxy-6-all-trans-polyprenyl-1,4-benzoquinol => 5-Methoxy-2-methyl-3-(all-trans-polyprenyl)benzene-1,4-diol. S-Adenosyl-L-methionine + 2-Methoxy-6-all-trans-polyprenyl-1,4-benzoquinol <=> S-Adenosyl-L-homocysteine + 5-Methoxy-2-methyl-3-(all-trans-polyprenyl)benzene-1,4-diol (R09737, EC 2.1.1.201). Catalysed by demethylmenaquinone methyltransferase / 2-methoxy-6-polyprenyl-1,4-benzoquinol methylase: F5544_20675, F5544_41085.
* 6-Amino-6-deoxyfutalosine => Futalosine. 6-Amino-6-deoxyfutalosine + H2O <=> Futalosine + Ammonia (R10695, EC 3.5.4.40). Catalysed by aminodeoxyfutalosine deaminase: F5544_06340, F5544_22955.
* Phylloquinone => Phylloquinol. Phylloquinone + NADH + H+ <=> Phylloquinol + NAD+ (R03816, EC 1.6.5.2). Catalysed by NAD(P)H dehydrogenase (quinone): F5544_17555; NAD(P)H dehydrogenase (quinone): F5544_19475, F5544_41920.
* Menaquinone => Menaquinol. Menaquinone + H+ + NADH <=> Menaquinol + NAD+ (R02964, EC 1.6.5.2). Catalysed by NAD(P)H dehydrogenase (quinone): F5544_17555; NAD(P)H dehydrogenase (quinone): F5544_19475, F5544_41920.
* 3-(4-Hydroxyphenyl)pyruvate => Homogentisate. 3-(4-Hydroxyphenyl)pyruvate + Oxygen <=> Homogentisate + CO2 (R02521, EC 1.13.11.27). Catalysed by 4-hydroxyphenylpyruvate dioxygenase: hppD (F5544_40755).
* 2-Polyprenyl-6-methoxy-1,4-benzoquinone + S-Adenosyl-L-methionine <=> 2-Polyprenyl-3-methyl-6-methoxy-1,4-benzoquinone + S-Adenosyl-L-homocysteine (R08774). Catalysed by demethylmenaquinone methyltransferase / 2-methoxy-6-polyprenyl-1,4-benzoquinol methylase: F5544_20675, F5544_41085.
